(S)-allantoin degradation in Branchiibius hedensis

Class: Nitrogen metabolism. Proteins placed by automatic annotation (unreviewed entries).

Sub-pathway: (S)-ureidoglycolate from allantoate (aminidohydrolase route)
Step 1 of 1: allantoicase (EC 3.5.3.4). Genes: alc (SAMN04489750_3591, A0A2Y8ZXE8)
  allantoate + H2O = (S)-ureidoglycolate + urea [RHEA:11016]
